N-acetylmuramate degradation in Flagellimonas sediminis

Class: Amino-sugar metabolism. Proteins placed by automatic annotation (unreviewed entries).

Member: N-acetylmuramic acid 6-phosphate etherase (EC 4.2.1.126). Genes: murQ (GTK07_14350, A0A6I5L492)
  N-acetyl-D-muramate 6-phosphate + H2O = N-acetyl-D-glucosamine 6-phosphate + (R)-lactate [RHEA:26410]
